Glycerol degradation via glycerol kinase pathway in Anabas testudineus

Class: Polyol metabolism. Proteins placed by automatic annotation (unreviewed entries).

Sub-pathway: sn-glycerol 3-phosphate from glycerol
Step 1 of 1: glycerol kinase (EC 2.7.1.30). Genes: GK3P (A0A3Q1J0Y2)
  glycerol + ATP = sn-glycerol 3-phosphate + ADP + H(+) [RHEA:21644]

Not placed at a step:
Other members. Genes: ENSATEG00000006313.3 (A0A3Q1HJL9), GK3P (A0A3Q1IWW8), GK5 (A0A3Q1JEA0)
